Organism: Legionella drancourtii LLAP12. Proteins placed by automatic annotation (unreviewed entries).

Sub-pathway: GMP from XMP (L-Gln route)
Step 1 of 1: GMP synthase (glutamine-hydrolyzing) (EC 6.3.5.2). Genes: guaA (LDG_7848, G9ERD6)
  XMP + L-glutamine + ATP + H2O = GMP + L-glutamate + AMP + diphosphate + 2 H(+) [RHEA:11680]

Pathway: GMP biosynthesis (purine metabolism) in Legionella drancourtii LLAP12.
